Protein biosynthesis > organelle machinery > mitochondrial ribosome > small ribosomal subunit proteome > component mtRPS16
Selaginella moellendorffii, MapMan bin assignment (PLAZA 5.0)

Identifier: 17.7.1.2.14
Parent bin: Protein biosynthesis > organelle machinery > mitochondrial ribosome > small ribosomal subunit proteome

Genes assigned to this bin (2):
- SMO119G0404
- SMO128G0011
